Streptomycin biosynthesis - Sinorhizobium fredii HH103
KEGG pathway sfh00521
Organism: Sinorhizobium fredii HH103 (Prokaryotes > Bacteria > Alphaproteobacteria > Sinorhizobium)
Derived from the reference map by orthology, which does not show that the pathway is active here.
Class: Metabolism > Biosynthesis of other secondary metabolites

Streptomycin is an aminocyclitol-aminoglycoside antibiotic produced by Streptomyces griseus. Streptomycin consists of aminocyclitol (streptidine), 6-deoxyhexose (streptose), and N-methyl-L-glucosamine moieties, which are formed by independent biosynthetic pathways. All of the moieties are derived from D-glucose. The streptidine moiety is synthesized via myo-inositol, which is then oxidized at C-1 and transaminated to give scyllo-inosamine. After phosphorylation, the compound is transamidinated by arginine. The same procedure is repeated at the C-3 position. The streptose moiety is made from D-glucose via a dTDP-glucose pathway. The exact biosynthetic route for the N-methyl-L-glucosamine moiety is unknown, though the biosynthetic gene cluster have been proposed.

[Reactions]
  dTDP-4-oxo-6-deoxy-D-glucose <=> dTDP-4-dehydro-beta-L-rhamnose (R06514, EC 5.1.3.13). Catalysed by dTDP-4-dehydrorhamnose 3,5-epimerase: rfbC (SFHH103_02303), rfbC (SFHH103_05711).
  D-Glucose 1-phosphate <=> D-Glucose 6-phosphate (R08639, EC 5.4.2.2). Catalysed by phosphoglucomutase: SFHH103_02905; phosphomannomutase / phosphoglucomutase: manB (SFHH103_05652).
  1D-myo-Inositol 3-phosphate => myo-Inositol. 1D-myo-Inositol 3-phosphate + H2O <=> myo-Inositol + Orthophosphate (R01187, EC 3.1.3.25). Catalysed by myo-inositol-1(or 4)-monophosphatase: SFHH103_00490, suhB (SFHH103_02835), SFHH103_05594.
  myo-Inositol => 2,4,6/3,5-Pentahydroxycyclohexanone. myo-Inositol + NAD+ <=> 2,4,6/3,5-Pentahydroxycyclohexanone + NADH + H+ (R01183, EC 1.1.1.18). Catalysed by myo-inositol 2-dehydrogenase / D-chiro-inositol 1-dehydrogenase: SFHH103_02286, iolG (SFHH103_02452).
  D-Glucose => D-Glucose 6-phosphate. ATP + D-Glucose <=> ADP + D-Glucose 6-phosphate (R00299, EC 2.7.1.2). Catalysed by glucokinase: glk (SFHH103_03658).

[Compounds on the reference map, across all species]
D-Glucose; D-Glucose 6-phosphate; D-Glucose 1-phosphate; myo-Inositol; Streptomycin; dTDP-4-dehydro-beta-L-rhamnose; 2,4,6/3,5-Pentahydroxycyclohexanone; dTDP-glucose; Streptidine 6-phosphate; Streptomycin 6-phosphate; 1-Amino-1-deoxy-scyllo-inositol; Dihydrostreptomycin 6-phosphate; 1-Amino-1-deoxy-scyllo-inositol 4-phosphate; 1-Guanidino-1-deoxy-scyllo-inositol 4-phosphate; 1D-1-Guanidino-3-amino-1,3-dideoxy-scyllo-inositol; dTDP-L-rhamnose; dTDP-L-dihydrostreptose; 1D-myo-Inositol 3-phosphate; 1-Guanidino-1-deoxy-scyllo-inositol; 1D-1-Guanidino-1-deoxy-3-dehydro-scyllo-inositol; O-(1->4)-alpha-L-Dihydrostreptosyl-streptidine 6-phosphate; NDP-N-methyl-L-glucosamine; N1-Amidinostreptamine 6-phosphate; dTDP-4-oxo-6-deoxy-D-glucose

[Drugs]
  Streptomycin (INN)
